Selenocompound metabolism - Xiphias gladius (swordfish)
KEGG pathway xgl00450
Organism: Xiphias gladius (swordfish) (Eukaryotes > Animals > Fishes > other Teleostei)
Projected from a reference pathway through KEGG orthologs, so not all of it need apply to this organism.
Class: Metabolism > Metabolism of other amino acids

## Reactions
* L-Selenocysteine => L-Alanine + Hydrogen selenide. L-Selenocysteine + Reduced acceptor <=> Hydrogen selenide + L-Alanine + Acceptor (R03599, EC 4.4.1.16). Catalysed by selenocysteine lyase: scly (120790827).
* Hydrogen selenide => Selenophosphoric acid. ATP + Hydrogen selenide + H2O <=> AMP + Selenophosphoric acid + Orthophosphate (R03595, EC 2.7.9.3). Catalysed by selenide, water dikinase: sephs1 (120793836), sephs3 (120803428).
* O-Phosphoseryl-tRNA(Sec) + Selenophosphoric acid => L-Selenocysteinyl-tRNA(Sec). O-Phosphoseryl-tRNA(Sec) + Selenophosphoric acid + H2O <=> L-Selenocysteinyl-tRNA(Sec) + 2 Orthophosphate (R08224, EC 2.9.1.2). Catalysed by O-phospho-L-seryl-tRNASec:L-selenocysteinyl-tRNA synthase: sepsecs (120797451).
* Selenate => Adenylyl selenate. ATP + Selenate <=> Diphosphate + Adenylyl selenate (R04929, EC 2.7.7.4). Catalysed by 3'-phosphoadenosine 5'-phosphosulfate synthase: 120796965, papss1 (120800754).
* Se-Methyl-L-selenocysteine => Methaneselenol. Se-Methyl-L-selenocysteine + H2O <=> Pyruvate + Ammonia + Methaneselenol (R09366, EC 4.4.1.1, 4.4.1.13). Catalysed by kynurenine---oxoglutarate transaminase / cysteine-S-conjugate beta-lyase / glutamine---phenylpyruvate transaminase: 120791385, kyat1 (120806273); cystathionine gamma-lyase: cth (120791029).
* Se-Methyl-L-selenocysteine => Methylselenopyruvate. Se-Methyl-L-selenocysteine + 4-Methylthio-2-oxobutanoic acid <=> Methylselenopyruvate + L-Methionine (R09373, EC 2.6.1.-). Catalysed by kynurenine---oxoglutarate transaminase / cysteine-S-conjugate beta-lyase / glutamine---phenylpyruvate transaminase: 120791385, kyat1.
* L-Selenocystathionine => Selenohomocysteine. L-Selenocystathionine + H2O <=> Selenohomocysteine + Ammonia + Pyruvate (R04941, EC 4.4.1.13). Catalysed by kynurenine---oxoglutarate transaminase / cysteine-S-conjugate beta-lyase / glutamine---phenylpyruvate transaminase: 120791385, kyat1.
* Selenohomocysteine => L-Selenomethionine. Selenohomocysteine + 5-Methyltetrahydropteroyltri-L-glutamate <=> L-Selenomethionine + Tetrahydropteroyltri-L-glutamate (R09365, EC 2.1.1.13). Catalysed by 5-methyltetrahydrofolate--homocysteine methyltransferase: mtr (120794472).
* L-Selenomethionine => Methaneselenol. L-Selenomethionine + H2O <=> Methaneselenol + Ammonia + 2-Oxobutanoate (R04770, EC 4.4.1.1). Catalysed by cystathionine gamma-lyase: cth.
* L-Selenomethionine => Selenomethionyl-tRNA(Met). ATP + L-Selenomethionine + tRNA(Met) <=> AMP + Diphosphate + Selenomethionyl-tRNA(Met) (R04773, EC 6.1.1.10). Catalysed by methionyl-tRNA synthetase: mars2 (120785022), mars1 (120807466).
* Selenite => Hydrogen selenide. Hydrogen selenide + 3 NADP+ + 3 H2O <=> Selenite + 3 NADPH + 5 H+ (R03596, EC 1.8.1.9). Catalysed by thioredoxin reductase (NADPH): txnrd2.2 (120805371), txnrd3 (120806986).
* L-Seryl-tRNA(Sec) => O-Phosphoseryl-tRNA(Sec). L-Seryl-tRNA(Sec) + ATP <=> O-Phosphoseryl-tRNA(Sec) + ADP (R08223, EC 2.7.1.164). Catalysed by O-phosphoseryl-tRNA(Sec) kinase: pstk (120793986).
* Methylselenic acid => Methaneselenol. 2 NADPH + 2 H+ + Methylselenic acid <=> 2 NADP+ + 2 H2O + Methaneselenol (R09372, EC 1.8.1.9). Catalysed by thioredoxin reductase (NADPH): txnrd2.2, txnrd3.
